Pyruvate fermentation in Bacteroides stercorirosoris

Class: Fermentation. Proteins placed by automatic annotation (unreviewed entries).

Sub-pathway: formate from pyruvate
Step 1 of 1: formate C-acetyltransferase (EC 2.3.1.54). Genes: SAMN05444350_11770 (A0A1M6H6C3)
  formate + acetyl-CoA = pyruvate + CoA [RHEA:11844]
